Adenosylcobalamin biosynthesis in Actinomadura litoris

Class: Cofactor biosynthesis. Proteins placed by automatic annotation (unreviewed entries).

Sub-pathway: cob(II)yrinate a,c-diamide from precorrin-2 (aerobic route)
Step 9 of 10: hydrogenobyrinic acid a,c-diamide synthase (glutamine-hydrolyzing) (EC 6.3.5.9). Genes: cobB (GNZ18_19485, A0A7K1L2Y0)
  hydrogenobyrinate + 2 L-glutamine + 2 ATP + 2 H2O = hydrogenobyrinate a,c-diamide + 2 L-glutamate + 2 ADP + 2 phosphate + 2 H(+) [RHEA:12544]

Sub-pathway: cob(II)yrinate a,c-diamide from sirohydrochlorin (anaerobic route)
Step 6 of 10: cobalt-precorrin-5B (C(1))-methyltransferase (EC 2.1.1.195). Genes: cbiD (GNZ18_23755, A0A7K1L5B9)
  Co-precorrin-5B + S-adenosyl-L-methionine = Co-precorrin-6A + S-adenosyl-L-homocysteine [RHEA:26285]

Sub-pathway: adenosylcobalamin from cob(II)yrinate a,c-diamide
Step 2 of 7: corrinoid adenosyltransferase (EC 2.5.1.17). Genes: GNZ18_10195 (A0A7K1KYD6)
  2 cob(II)alamin + reduced [electron-transfer flavoprotein] + 2 ATP = 2 adenosylcob(III)alamin + 2 triphosphate + oxidized [electron-transfer flavoprotein] + 3 H(+) [RHEA:28671]
  2 cob(II)yrinate a,c diamide + reduced [electron-transfer flavoprotein] + 2 ATP = 2 adenosylcob(III)yrinate a,c-diamide + 2 triphosphate + oxidized [electron-transfer flavoprotein] + 3 H(+) [RHEA:11528]
Step 5 of 7: adenosylcobinamide-phosphate guanylyltransferase (EC 2.7.7.62); adenosylcobinamide kinase (EC 2.7.1.156). Genes: GNZ18_27520 (A0A7K1L7C9)
  adenosylcob(III)inamide phosphate + GTP + H(+) = adenosylcob(III)inamide-GDP + diphosphate [RHEA:22712]
  adenosylcob(III)inamide + GTP = adenosylcob(III)inamide phosphate + GDP + H(+) [RHEA:15765]
  adenosylcob(III)inamide + ATP = adenosylcob(III)inamide phosphate + ADP + H(+) [RHEA:15769]
Step 7 of 7: adenosylcobinamide-GDP ribazoletransferase (EC 2.7.8.26). Genes: cobS (GNZ18_27515, A0A7K1L7A4)
  alpha-ribazole 5'-phosphate + adenosylcob(III)inamide-GDP = adenosylcob(III)alamin 5'-phosphate + GMP + H(+) [RHEA:23560]
  alpha-ribazole + adenosylcob(III)inamide-GDP = adenosylcob(III)alamin + GMP + H(+) [RHEA:16049]

Not placed at a step:
Other members. Genes: cobD (GNZ18_19330, A0A7K1L2U8), cobQ (GNZ18_19335, A0A7K1L2V8), GNZ18_19510 (A0A7K1L3E3), cbiE (GNZ18_23745, A0A7K1L586), GNZ18_23770 (A0A7K1L587), GNZ18_23765 (A0A7K1L590), cobM (GNZ18_23750, A0A7K1L596), GNZ18_23760 (A0A7K1L597)
